One subsystem of Path2Models BMID000000142642, a genome-scale metabolic model of Methylocystis sp. (strain SC2): 31 reactions and 18 genes.
The model assigns no subsystems; reactions are grouped by the KEGG pathway of their KEGG reaction, so a group may be only a fragment of its pathway. Arrows are two-way because the pipeline did not curate directions.

reaction | equation | compartment | EC | gene rule | PMID
L-serine hydro-lyase [adding 1-C-(indol-3-yl)glycerol 3-phosphate; L-tryptophan and glyceraldehyde-3-phosphate-forming] | H2O + D-glyceraldehyde 3-phosphate + L-tryptophan zwitterion <=> L-serine + (1S,2R)-1-C-(indol-3-yl)glycerol 3-phosphate(2-) | intracellular | 4.2.1.20 | BN69_1040 or BN69_2128 | -
(1S,2R)-1-C-(indol-3-yl)glycerol 3-phosphate D-glyceraldehyde-3-phosphate-lyase | indole + D-glyceraldehyde 3-phosphate <=> (1S,2R)-1-C-(indol-3-yl)glycerol 3-phosphate(2-) | intracellular | 4.1.2.8, 4.2.1.20 | BN69_1040 | -
1-(2-Carboxyphenylamino)-1-deoxy-D-ribulose-5-phosphate carboxy-lyase(cyclizing) | H(+) + 1-(2-carboxylatophenylamino)-1-deoxy-D-ribulose 5-phosphate(3-) <=> CO(2) + H2O + (1S,2R)-1-C-(indol-3-yl)glycerol 3-phosphate(2-) | intracellular | 4.1.1.48 | BN69_3495 | -
prephenate hydro-lyase (decarboxylating; phenylpyruvate-forming) | H(+) + prephenate <=> CO(2) + H2O + keto-phenylpyruvate | intracellular | 1.3.1.12, 4.2.1.51, 4.2.1.91 | BN69_3155 | -
L-arogenate hydro-lyase (decarboxylating; L-phenylalanine-forming) | H(+) + L-arogenate(1-) <=> CO(2) + H2O + L-phenylalanine | intracellular | 4.2.1.51, 4.2.1.91 | BN69_3155 | -
Prephenate:NAD+ oxidoreductase(decarboxylating) | prephenate + NAD(+) <=> NADH(2-) + CO(2) + 3-(4-hydroxyphenyl)pyruvate | intracellular | 1.3.1.12, 1.3.1.43, 1.3.1.52 | BN69_0656 | -
L-tyrosine:2-oxoglutarate aminotransferase | 2-oxoglutarate + L-tyrosine zwitterion <=> 3-(4-hydroxyphenyl)pyruvate + L-glutamate | intracellular | 2.6.1.1, 2.6.1.5, 2.6.1.57, 2.6.1.9 | BN69_3541 or BN69_0657 | -
Prephenate:NADP+ oxidoreductase(decarboxylating) | CO(2) + 3-(4-hydroxyphenyl)pyruvate + NADPH <=> NADP(+) + prephenate | intracellular | 1.3.1.13, 1.3.1.43 | BN69_0656 | -
Shikimate:NADP+ 3-oxidoreductase | H(+) + NADPH + 3-Dehydroshikimate <=> NADP(+) + shikimate | intracellular | 1.1.1.25, 1.1.1.282 | BN69_1109 | -
L-arogenate:NADP+ oxidoreductase | CO(2) + NADPH + L-tyrosine zwitterion <=> NADP(+) + L-arogenate(1-) | intracellular | 1.3.1.43, 1.3.1.78, 1.3.1.79 | BN69_0656 | -
L-arogenate:NAD+ oxidoreductase | NADH(2-) + CO(2) + L-tyrosine zwitterion <=> L-arogenate(1-) + NAD(+) | intracellular | 1.3.1.43, 1.3.1.79 | BN69_0656 | -
L-phenylalanine:NAD+ oxidoreductase (deaminating) | H2O + NAD(+) + L-phenylalanine <=> H(+) + NADH(2-) + NH4(+) + keto-phenylpyruvate | intracellular | 1.4.1.20, 1.4.1.9 | BN69_0657 or BN69_3541 | -
shikimate:NAD+ 3-oxidoreductase | H(+) + NADH(2-) + 3-Dehydroshikimate <=> shikimate + NAD(+) | intracellular | 1.1.1.-, 1.1.1.25, 1.1.1.282 | BN69_1109 | -
ATP:shikimate 3-phosphotransferase | H(+) + 3-phosphoshikimate + ADP <=> ATP + shikimate | intracellular | 2.7.1.71 | BN69_1932 | -
Shikimate:pyrroloquinoline-quinone 3-oxidoreductase | 3-Dehydroshikimate + pyrroloquinoline quinol(3-) <=> pyrroloquinoline quinone + shikimate | intracellular | 1.1.5.8, 1.1.99.25 | BN69_1109 | -
chorismate pyruvate-lyase (amino-accepting; anthranilate-forming) | H(+) + anthranilate + H2O + pyruvate <=> NH4(+) + chorismate(2-) | intracellular | 4.1.3.27 | BN69_3497 or BN69_3501 | -
5-O-(1-Carboxyvinyl)-3-phosphoshikimate phosphate-lyase (chorismate-forming) | chorismate(2-) + phosphate <=> 5-O-(1-carboxylatovinyl)-3-phosphonatoshikimate | intracellular | 4.2.3.5 | BN69_0730 | -
Phosphoenolpyruvate:3-phosphoshikimate 5-O-(1-carboxyvinyl)-transferase | 3-phosphoshikimate + phosphoenolpyruvate <=> 5-O-(1-carboxylatovinyl)-3-phosphonatoshikimate + phosphate | intracellular | 2.5.1.19 | BN69_0023 | -
Chorismate pyruvate-lyase (amino-accepting) | H(+) + anthranilate + pyruvate + L-glutamate <=> chorismate(2-) + L-glutamine zwitterion | intracellular | 4.1.3.27 | BN69_3497 or BN69_3501 | -
L-Phenylalanine:oxygen oxidoreductase (deaminating) | H2O + dioxygen + L-phenylalanine <=> NH4(+) + keto-phenylpyruvate + hydrogen peroxide | intracellular | 1.4.3.2 | BN69_0657 or BN69_3541 | -
L-Tyrosine:oxygen oxidoreductase (deaminating) | H(+) + H2O + dioxygen + L-tyrosine zwitterion <=> H(+) + NH4(+) + 3-(4-hydroxyphenyl)pyruvate + hydrogen peroxide | intracellular | 1.4.3.2 | BN69_0657 or BN69_3541 | -
L-tyrosine:pyruvate aminotransferase | pyruvate + L-tyrosine zwitterion <=> 3-(4-hydroxyphenyl)pyruvate + L-alanine zwitterion | intracellular | 2.6.1.58 | BN69_0657 or BN69_3541 | -
L-phenylalanine:pyruvate aminotransferase | pyruvate + L-phenylalanine <=> keto-phenylpyruvate + L-alanine zwitterion | intracellular | 2.6.1.58 | BN69_0657 or BN69_3541 | -
L-Phenylalanine:2-oxoglutarate aminotransferase | 2-oxoglutarate + L-phenylalanine <=> keto-phenylpyruvate + L-glutamate | intracellular | 2.6.1.1, 2.6.1.24, 2.6.1.42, 2.6.1.5, 2.6.1.57, 2.6.1.58, 2.6.1.60, 2.6.1.7, 2.6.1.9 | BN69_0657 or BN69_3541 | -
L-Phenylalanine,tetrahydrobiopterin:oxygen oxidoreductase (4-hydroxylating) | 5,6,7,8-tetrahydrobiopterin + dioxygen + L-phenylalanine <=> H2O + D-erythro-7,8-dihydrobiopterin + L-tyrosine zwitterion | intracellular | 1.14.16.1 | BN69_0991 | -
L-serine hydro-lyase (adding indole; L-tryptophan-forming) | H2O + L-tryptophan zwitterion <=> indole + L-serine | intracellular | 4.2.1.122, 4.2.1.20 | BN69_2128 or BN69_1040 | -
Phosphoenolpyruvate:D-erythrose-4-phosphate C-(1-carboxyvinyl)transferase (phosphate hydrolysing, 2-carboxy-2-oxoethyl-forming) | H2O + D-erythrose 4-phosphate(2-) + phosphoenolpyruvate <=> 7-phospho-2-dehydro-3-deoxy-D-arabino-heptonate + phosphate | intracellular | 2.5.1.54, 4.1.2.15 | BN69_1199 | -
2-Dehydro-3-deoxy-D-arabino-heptonate 7-phosphate phosphate-lyase (cyclyzing) | (-)-3-dehydroquinate + phosphate <=> 7-phospho-2-dehydro-3-deoxy-D-arabino-heptonate | intracellular | 4.2.3.4, 4.6.1.3 | BN69_1932 | -
N-(5-Phospho-D-ribosyl)anthranilate:pyrophosphate phosphoribosyl-transferase | anthranilate + 5-phosphoribosyl diphosphate <=> diphosphate(3-) + N-(5-phosphonato-beta-D-ribosyl)anthranilate | intracellular | 2.4.2.18 | BN69_3496 | -
N-(5-Phospho-beta-D-ribosyl)anthranilate ketol-isomerase | N-(5-phosphonato-beta-D-ribosyl)anthranilate <=> 1-(2-carboxylatophenylamino)-1-deoxy-D-ribulose 5-phosphate(3-) | intracellular | 5.3.1.24 | BN69_2126 | -
3-Dehydroquinate hydro-lyase | H2O + 3-Dehydroshikimate <=> (-)-3-dehydroquinate | intracellular | 4.2.1.10 | BN69_3276 | -

Genes: BN69_1040, BN69_2128, BN69_3541, BN69_0657, BN69_0991, BN69_1199, BN69_0730, BN69_3495, BN69_2126, BN69_3496, BN69_3497, BN69_3501, BN69_3155, BN69_0656, BN69_0023, BN69_1932, BN69_1109, BN69_3276

Subsystem: Phenylalanine, tyrosine and tryptophan biosynthesis